Nutrient uptake > metal homeostasis > iron > regulation > bHLH-Ib-class iron/copper homeostasis regulator
Lactuca sativa, MapMan bin assignment (PLAZA 5.0)

Identifier: 25.4.2.1.6
Parent bin: Nutrient uptake > metal homeostasis > iron > regulation

Genes assigned to this bin (4):
- Lsat_1_v5_gn_5_158120
- Lsat_1_v5_gn_5_158400
- Lsat_1_v5_gn_5_158220
- Lsat_1_v5_gn_5_158300
